MapMan bin: Protein modification > phosphorylation > TKL protein kinase superfamily > receptor-like protein kinase (RLCK-II)
Species: Trifolium pratense
Database: MapMan bin assignment (PLAZA 5.0)
Identifier: 18.4.1.33
Parent bin: Protein modification > phosphorylation > TKL protein kinase superfamily

Genes assigned to this bin (2):
- TPR.G14137
- TPR.G8205
